3-deoxy-D-manno-octulosonate biosynthesis in Pedobacter nyackensis

Class: Carbohydrate biosynthesis. Proteins placed by automatic annotation (unreviewed entries).

Sub-pathway: 3-deoxy-D-manno-octulosonate from D-ribulose 5-phosphate
Step 2 of 3: 3-deoxy-8-phosphooctulonate synthase (EC 2.5.1.55). Genes: SAMN04488101_106224 (A0A1W2DCX2)
  D-arabinose 5-phosphate + phosphoenolpyruvate + H2O = 3-deoxy-alpha-D-manno-2-octulosonate-8-phosphate + phosphate [RHEA:14053]
